Organism: Pygoscelis adeliae. Proteins placed by automatic annotation (unreviewed entries).

Member: dihydropyrimidine dehydrogenase (NADP(+)) (EC 1.3.1.2). Genes: AS28_00196 (A0A093NB31)
  5,6-dihydrothymine + NADP(+) = thymine + NADPH + H(+) [RHEA:58284]
  5,6-dihydrouracil + NADP(+) = uracil + NADPH + H(+) [RHEA:18093]

Pathway: beta-alanine biosynthesis (amino-acid biosynthesis) in Pygoscelis adeliae.
